Glutamate metabolism in Parabacteroides gordonii DSM 23371
Subsystem of AGORA2 Parabacteroides gordonii DSM 23371, a genome-scale metabolic model of Parabacteroides gordonii DSM 23371, version 2.01. It holds 9 reactions and 16 genes.
Reactions are grouped by the subsystem they have in other AGORA2 strains.

1. glutamate racemase (GLUR), EC 5.1.1.3
   D-Glutamate <=> L-glutamate  (cytoplasm)
   Genes: g.207225.CDS.996 or g.207225.CDS.4932

2. Glutamine Synthetase (GLNS), EC 6.3.1.2
   ATP + L-glutamate + Ammonium => ADP + L-glutamine + H+ + phosphate  (cytoplasm)
   Genes: g.207225.CDS.4726 or g.207225.CDS.4908 or g.207225.CDS.0 or g.207225.CDS.3945

3. glutaminase (GLUN), EC 1.4.1.13, 1.4.7.1, 3.5.1.2, 3.5.1.38, 4.3.3.6, 6.3.4.2, 6.3.5.2, 6.3.5.4, 6.3.5.5
   L-glutamine + H2O => L-glutamate + Ammonium  (cytoplasm)
   Genes: g.207225.CDS.1004 or g.207225.CDS.4921 or g.207225.CDS.1499

4. Glutamate Decarboxylase (GLUDC), EC 4.1.1.15
   L-glutamate + H+ => 4-Aminobutanoate + CO2  (cytoplasm)
   Genes: g.207225.CDS.1927

5. glutamate dehydrogenase (NAD) (GLUDxi), EC 1.4.1.4
   L-glutamate + H2O + NAD+ => 2-Oxoglutarate + H+ + NADH + Ammonium  (cytoplasm)
   Genes: g.207225.CDS.1859 or g.207225.CDS.1809

6. glutamate dehydrogenase (NADP) (GLUDy), EC 1.4.1.4
   L-glutamate + H2O + NADP+ <=> 2-Oxoglutarate + H+ + NADPH + Ammonium  (cytoplasm)
   Genes: g.207225.CDS.1859

7. L-Glutamate:NADP+ oxidoreductase (transaminating) (GLUOX), EC 1.4.1.13
   2 L-glutamate + NADP+ <=> 2-Oxoglutarate + L-glutamine + H+ + NADPH  (cytoplasm)
   Genes: (g.207225.CDS.4448 or g.207225.CDS.95) and g.207225.CDS.4348

8. 1-pyrroline-5-carboxylate dehydrogenase (P5CD), EC 1.5.1.12
   1-Pyrroline-5-carboxylate + 2 H2O + NAD+ => L-glutamate + H+ + NADH  (cytoplasm)
   Genes: g.207225.CDS.3725

9. 1-pyrroline-5-carboxylate dehydrogenase (PUTA3), EC 1.5.1.12
   L-Glutamate 5-semialdehyde + H2O + NAD+ => L-glutamate + 2 H+ + NADH  (cytoplasm)
   Genes: g.207225.CDS.3725